# Methane metabolism - Sebaldella termitidis
KEGG pathway str00680
Organism: Sebaldella termitidis (Prokaryotes > Bacteria > Fusobacteriota > Sebaldella)
Genes are placed on KEGG's reference pathway by orthology. The organism may not use every step.
Class: Metabolism > Energy metabolism

Methane is metabolized principally by methanotrophs and methanogens in the global carbon cycle. Methanotrophs consume methane as the only source of carbon, while methanogens produce methane as a metabolic byproduct. Methylotrophs, which are microorganisms that can obtain energy for growth by oxidizing one-carbon compounds, such as methanol and methane, are situated between methanotrophs and methanogens. Methanogens can obtain energy for growth by converting a limited number of substrates to methane under anaerobic conditions. Three types of methanogenic pathways are known: CO2 to methane, methanol to methane, and acetate to methane. Methanogens use 2-mercaptoethanesulfonate (CoM; coenzyme M) as the terminal methyl carrier in methanogenesis and have four enzymes for CoM biosynthesis. Coenzyme B-Coenzyme M heterodisulfide reductase (Hdr), requiring for the final reaction steps of methanogenic pathway, is divided into two types: cytoplasmic HdrABC in most methanogens and membrane-bound HdrED in Methanosarcina species. In methanotrophs and methyltrophs methane is oxidized to form formaldehyde, which is at the diverging point for further oxidation to CO2 for energy source and assimilation for biosynthesis. There are three pathways that convert formaldehyde to C2 or C3 compounds: serine pathway, ribulose monophosphate pathway, and xylulose monophosphate pathway. The first two pathways are found in prokaryotes and the third is found in yeast. As a special case of methylotrophs, various amines can be used as carbon sources in trimethylamine metabolism.

Formaldehyde assimilation, ribulose monophosphate pathway (module M00345, complete in this genome):
1. D-Ribulose 5-phosphate + Formaldehyde <=> D-arabino-Hex-3-ulose 6-phosphate (R05338, EC 4.1.2.43). Catalysed by 3-hexulose-6-phosphate synthase: Sterm_1849, Sterm_3212.
2. D-arabino-Hex-3-ulose 6-phosphate <=> D-Fructose 6-phosphate (R05339, EC 5.3.1.27). Catalysed by 6-phospho-3-hexuloisomerase: Sterm_1850, Sterm_3213, Sterm_3836.
3. D-Fructose 6-phosphate => D-Fructose 1,6-bisphosphate. ATP + D-Fructose 6-phosphate <=> ADP + D-Fructose 1,6-bisphosphate (R00756, EC 2.7.1.11). Catalysed by 6-phosphofructokinase 1: Sterm_1715.
4. D-Fructose 1,6-bisphosphate <=> D-Glyceraldehyde 3-phosphate. D-Fructose 1,6-bisphosphate <=> Glycerone phosphate + D-Glyceraldehyde 3-phosphate (R01068, EC 4.1.2.13). Catalysed by fructose-bisphosphate aldolase, class II: Sterm_0504, Sterm_0657, Sterm_1650, Sterm_2033, Sterm_2749, Sterm_2750, Sterm_4019.

Further reactions:
* Glycine => L-Serine. 5,10-Methylenetetrahydrofolate + Glycine + H2O <=> Tetrahydrofolate + L-Serine (R00945, EC 2.1.2.1). Catalysed by glycine hydroxymethyltransferase: Sterm_2327.
* 2-Phospho-D-glycerate <=> Phosphoenolpyruvate. 2-Phospho-D-glycerate <=> Phosphoenolpyruvate + H2O (R00658, EC 4.2.1.11). Catalysed by enolase 1/2/3: Sterm_4067.
* Acetate <=> Acetyl phosphate. ATP + Acetate <=> ADP + Acetyl phosphate (R00315, EC 2.7.2.1). Catalysed by acetate kinase: Sterm_0621.
* Acetyl phosphate <=> Acetyl-CoA. Acetyl-CoA + Orthophosphate <=> CoA + Acetyl phosphate (R00230, EC 2.3.1.8). Catalysed by phosphate acetyltransferase: Sterm_0620.
* D-Fructose 1,6-bisphosphate => D-Fructose 6-phosphate. D-Fructose 1,6-bisphosphate + H2O <=> D-Fructose 6-phosphate + Orthophosphate (R00762, EC 3.1.3.11). Catalysed by fructose-1,6-bisphosphatase III: Sterm_2023.
* 3-Phospho-D-glycerate => 3-Phosphonooxypyruvate. 3-Phospho-D-glycerate + NAD+ <=> 3-Phosphonooxypyruvate + NADH + H+ (R01513, EC 1.1.1.95). Catalysed by D-3-phosphoglycerate dehydrogenase / 2-oxoglutarate reductase: Sterm_2699, Sterm_3551.
* L-Serine => 5,10-Methylenetetrahydromethanopterin. L-Serine + 5,6,7,8-Tetrahydromethanopterin <=> 5,10-Methylenetetrahydromethanopterin + Glycine + H2O (R09099, EC 2.1.2.1). Catalysed by glycine hydroxymethyltransferase: Sterm_2327.
* 2-Phospho-D-glycerate <=> 3-Phospho-D-glycerate (R01518, EC 5.4.2.11, 5.4.2.12). Catalysed by 2,3-bisphosphoglycerate-dependent phosphoglycerate mutase: Sterm_0601; 2,3-bisphosphoglycerate-independent phosphoglycerate mutase: Sterm_1123.
* Formate => CO2. Formate + NAD+ <=> H+ + CO2 + NADH (R00519, EC 1.17.1.9). Catalysed by formate dehydrogenase major subunit: Sterm_4113.

Modules complete in this genome:
* Formaldehyde assimilation, ribulose monophosphate pathway (M00345)
